L-ascorbate biosynthesis VII (plants, D-galacturonate pathway)

Organism: Corchorus capsularis
Source: CcapsularisCyc enzyme list, placed on PMN pathways by enzyme name (computationally predicted pathway/genome database)

Reactions in order:
1. D-galactopyranuronate <=> aldehydo-D-galacturonate (RXN-14753; spontaneous)
2. aldehydo-D-galacturonate + NADPH + H+ => L-galactonate + NADP+ (EC 1.1.1.365; RXN-11151)
   enzyme: D-galacturonate reductase, encoded by CCACVL1_23877, CCACVL1_23876
3. L-galactonate + H+ <=> L-galactono-1,4-lactone + H2O (EC 3.1.1; RXN-11152; location: cytosol, periplasm (sensu Gram-negative Bacteria))
   no enzyme is linked to this step in the database
4. 2 oxidized c-type cytochrome + L-galactono-1,4-lactone => L-ascorbate + 2 reduced c-type cytochrome + 3 H+ (EC 1.3.2.3; GALACTONOLACTONE-DEHYDROGENASE-RXN)
   enzyme: L-galactono-1,4-lactone dehydrogenase, encoded by CCACVL1_04495

Genes (3): CCACVL1_23877, CCACVL1_23876, CCACVL1_04495

Identifier: PWY-8143
Pathway class: Ascorbate Biosynthesis
Expected taxonomic range: Viridiplantae
References: PMID 18460785, 9620799, 12954627, 14976233, 14466265, 13363799, 10517845, 12524550, 20691085, 21984649

Summary (from the reference record of this pathway):
General Background L-ascorbate (ascorbic acid, vitamin C) is a reducing agent and antioxidant biosynthesized by plants, eukaryotic algae, some bacteria and many, but not all vertebrates.L-ascorbate is an essential vitamin in the diet of humans, non-human primates and certain other vertebrates that cannot biosynthesize it. These species rely on mechanisms for efficient uptake and recycling of this vitamin (see pathway ascorbate recycling (cytosolic)). A deficiency of vitamin C leads to the disorder scurvy. L-ascorbate is used in the pharmaceutical industry for the production of vitamin supplements, cosmetics and therapeutic preparations. It is also used in the food, beverage and animal feed industries. Reviewed in [PMID 16516325, 17222174]. In photosynthesizing plants and eukaryotic algae L-ascorbate has roles in metabolism, electron transport, the cell cycle and responses to pathogens and abiotic stress. When coupled with its redox system, the ascorbate/glutathione cycle, L-ascorbate can effectively regulate cellular hydrogen peroxide levels (see pathway ascorbate glutathione cycle) [PMID 18460785]. Interestingly, Cyanobacteriota do not possess any of the known enzymes for ascorbate biosynthesis, and minimize photo-oxidative stress using alternative mechanisms, such as peroxiredoxins, catalases and glutathione peroxidases, suggesting that the use of ascorbate evolved after the endosymbiotic acquisition of a cyanobacterial ancestor by a non-photosynthetic eukaryote [PMID 23109712, 25768426]. Ascorbate Biosynthesis in Plants Four different pathways for the biosynthesis of L-ascorbate have been described in plants. • The first plant pathway was suggested in 1998 by Wheeler et al [PMID 9620799]. The pathway starts from GDP-α-D-mannose and proceeds via the key intermediates L-galactopyranose and L-galactono-1,4-lactone (see L-ascorbate biosynthesis I (L-galactose pathway)). • A second pathway, known as the L-gulose pathway, also starts with GDP-α-D-mannose. However, that pathway proceeds via the key intermediates L-gulopyranose and L-gulono-1,4-lactone [PMID 12954627] (see L-ascorbate biosynthesis II (plants, L-gulose pathway)). • A third pathway was described from Fragaria x ananassa (strawberry). In that pathway L-ascorbate is formed from L-galactono-1,4-lactone, as in the first pathway. However, the pathway starts from D-galacturonate, and proceeds via L-galactonate [PMID 13363799, 12524550]. Tracer and feeding studies have also shown conversion of 6-O-methyl-β-D-galacturonate to L-ascorbate. (see L-ascorbate biosynthesis VII (plants, D-galacturonate pathway)). • A fourth pathway suggested that myo-inositol can also be channeled towards the production of L-ascorbate via EC 1.13.99.1, based on the effect of overexpressing the AT4G26260 gene. According to that proposal, D-glucuronate is reduced to L-gulonate, which is converted to L-ascorbate via L-gulono-1,4-lactone [PMID 14976233] (see L-ascorbate biosynthesis VI (plants, myo-inositol pathway)). About This Pathway Back in 1953 Isherwood et al described conversion of 6-O-methyl-β-D-galacturonate to L-ascorbate in Arabidopsis thaliana [PMID 13036892, 13126085]. Radiotracer [PMID 14466265] and biochemical evidence [PMID 13363799] suggested the enzymatic reduction of derivatives of D-galacturonate to L-galactonate by plant extracts. A 1999 study that looked at the biosynthesis of L-ascorbate in Arabidopsis thaliana by incubation with a range of potential biosynthetic precursors, analogs, and inhibitors confirmed that administration of 6-O-methyl-β-D-galacturonate to cultured cells substantially increases their L-ascorbate content [PMID 10517845]. Additional evidence for the existence of this pathway came with the demonstration that overexpression of EC 1.1.1.365, from Fragaria x ananassa (strawberry) in Arabidopsis thaliana plants results in increased levels of L-ascorbate [PMID 12524550]. This pathway utilizes sugars provided by the breakdown of cell walls to form L-ascorbate. The degradation of pectin releases 6-O-methyl-β-D-galacturonate, which is converted into D-galacturonate by methyl esterase. This is supported by the observation that the high L-ascorbate content found in tomato introgression lines IL124 compared with the parental M82 seems to be due to a higher expression of a pectinesterase and two polygalacturonases [PMID 20691085]. This pathway seems to be active mainly during fruit ripening in some species. In tomato, L-ascorbate synthesis in immature green fruit is enhanced only by the supply of L-galactose, whereas in red ripened fruits by feeding with either L-galactose and D-galacturonate [PMID 21984649].
